Methylglyoxal degradation in Aliiglaciecola lipolytica E3

Class: Secondary metabolite metabolism. Proteins placed by automatic annotation (unreviewed entries).

Sub-pathway: (R)-lactate from methylglyoxal
Step 2 of 2: hydroxyacylglutathione hydrolase (EC 3.1.2.6). Genes: gloB (GLIP_0746, K6Y573)
  an S-(2-hydroxyacyl)glutathione + H2O = a 2-hydroxy carboxylate + glutathione + H(+) [RHEA:21864]
